Putrescine degradation in Crocodylus porosus

Class: Amine and polyamine degradation. Proteins placed by automatic annotation (unreviewed entries).

Sub-pathway: N-acetylputrescine from putrescine
Step 1 of 1: diamine N-acetyltransferase (EC 2.3.1.57). Genes: SAT1 (A0A7M4E781)
  an alkane-alpha,omega-diamine + acetyl-CoA = an N-acetylalkane-alpha,omega-diamine + CoA + H(+) [RHEA:11116]
  spermine + acetyl-CoA = N(1)-acetylspermine + CoA + H(+) [RHEA:33099]
  spermidine + acetyl-CoA = N(1)-acetylspermidine + CoA + H(+) [RHEA:28150]
